# Bacterial secretion system - Myroides profundi
KEGG pathway mpw03070
Organism: Myroides profundi (Prokaryotes > Bacteria > Bacteroidota > Myroides)
The steps and any description are KEGG's general ones. This genome's genes are matched to them by orthology.
Class: Environmental Information Processing > Membrane transport

Gram-negative bacteria secrete a wide range of proteins whose functions include biogenesis of organelles, such as pilli and flagella, nutrient acquisition, virulence, and efflux of drugs and other toxins. Six distinct secretion systems have been shown to mediate protein export through the inner and outer membranes of Gram-negative bacteria. These pathways are highly conserved throughout the Gram-negative bacterial species. In Gram-positive bacteria, secreted proteins are commonly translocated across the single membrane by the Sec pathway or the two-arginine (Tat) pathway.

Genes:
  MPR_0549: outer membrane channel protein [K12340]
  MPR_3427: outer membrane channel protein [K12340]
  MPR_0469: transporter [K12340]
  MPR_0581: transporter [K12340]
  MPR_2052: membrane protein [K12340]
  MPR_1226: transporter [K12340]
  MPR_1431: transporter [K12340]
  MPR_1250: SecD/SecF fusion protein [K12257]
  MPR_3283: preprotein translocase subunit SecG [K03075]
  MPR_3104: preprotein translocase subunit SecY [K03076]
  MPR_0908: preprotein translocase subunit YajC [K03210]
  MPR_1606: YidC/Oxa1 family membrane protein insertase [K03217]
  MPR_0791: preprotein translocase subunit SecA [K03070; EC 7.4.2.8]
  MPR_3013: fused signal recognition particle receptor [K03110]
  MPR_0974: signal recognition particle subunit SRP54 [K03106; EC 3.6.5.4]
  MPR_3649: sec-independent protein translocase protein TatA [K03116]
  MPR_3348: Sec-independent protein secretion pathway component [K03116]
  MPR_1688: sec-independent protein translocase protein TatA [K03116]
  MPR_2930: sec-independent protein translocase protein TatC [K03118]
  MPR_2074: Vgr family protein [K11904]
  MPR_2679: type IV secretion protein Rhs [K11904]
